# DNA damage response > mismatch repair (MMR) > MSH2-x mismatch repair heterodimer components > component MSH7

Organism: Hordeum vulgare
Source: MapMan bin assignment (PLAZA 5.0)

Genes assigned to this bin (1):
- Horvu_MOREX_3H01G137900

Identifier: 14.7.1.4
Parent bin: DNA damage response > mismatch repair (MMR) > MSH2-x mismatch repair heterodimer components
